DTDP-L-rhamnose biosynthesis in Pseudomonas asplenii

Class: Carbohydrate biosynthesis. Proteins placed by automatic annotation (unreviewed entries).

Member: dTDP-4-dehydrorhamnose 3,5-epimerase (EC 5.1.3.13). Genes: PF66_00987 (A0A0N0VKL5), SAMN05216598_1178 (A0A1H1R5S2)
  dTDP-4-dehydro-6-deoxy-alpha-D-glucose = dTDP-4-dehydro-beta-L-rhamnose [RHEA:16969]
Member: dTDP-4-dehydrorhamnose reductase (EC 1.1.1.133). Genes: PF66_00986 (A0A0M9GIV1), PF66_01933 (A0A0N0VKB2), SAMN05216598_1179 (A0A1H1R5U4), SAMN05216598_1308 (A0A1H1RGZ9), SAMN05216598_2175 (A0A1H1TRA2)
  dTDP-beta-L-rhamnose + NADP(+) = dTDP-4-dehydro-beta-L-rhamnose + NADPH + H(+) [RHEA:21796]
